Organism: Cucumis sativus L.
Source: MapMan bin assignment (PLAZA 5.0)

Genes assigned to this bin (1):
- CsaV3_3G035590

MapMan bin: RNA processing > ribonuclease activities > RNA-dependent RNase P complex > component RPP29/POP4
Identifier: 16.6.3.4
Parent bin: RNA processing > ribonuclease activities > RNA-dependent RNase P complex
